Phytohormone action > jasmonic acid > biosynthesis > OPC-8:CoA oxidase (ACX1)
Zea mays, MapMan bin assignment (PLAZA 5.0)

Identifier: 11.7.1.8
Parent bin: Phytohormone action > jasmonic acid > biosynthesis

Genes assigned to this bin (2):
- LOC100191469 (Acyl-coenzyme A oxidase)
- LOC100382424 (Peroxisomal acyl-coenzyme A oxidase 1)
